Protein homeostasis > ubiquitin-proteasome system > ubiquitin-fold protein conjugation > ubiquitin conjugation (ubiquitylation) > ubiquitin-ligase E3 activities > RBR-type E3 ligase activities
Spirodela polyrhiza, MapMan bin assignment (MapMan store resource 545)

Identifier: 19.2.2.1.4.4
Parent bin: Protein homeostasis > ubiquitin-proteasome system > ubiquitin-fold protein conjugation > ubiquitin conjugation (ubiquitylation) > ubiquitin-ligase E3 activities
Child terms with annotated genes: Protein homeostasis > ubiquitin-proteasome system > ubiquitin-fold protein conjugation > ubiquitin conjugation (ubiquitylation) > ubiquitin-ligase E3 activities > RBR-type E3 ligase activities > E3 ubiquitin ligase (RBR-Ariadne) (4); Protein homeostasis > ubiquitin-proteasome system > ubiquitin-fold protein conjugation > ubiquitin conjugation (ubiquitylation) > ubiquitin-ligase E3 activities > RBR-type E3 ligase activities > E3 ubiquitin ligase (ARA54) (1); Protein homeostasis > ubiquitin-proteasome system > ubiquitin-fold protein conjugation > ubiquitin conjugation (ubiquitylation) > ubiquitin-ligase E3 activities > RBR-type E3 ligase activities > E3 ubiquitin ligase (RBR-Helicase) (1); Protein homeostasis > ubiquitin-proteasome system > ubiquitin-fold protein conjugation > ubiquitin conjugation (ubiquitylation) > ubiquitin-ligase E3 activities > RBR-type E3 ligase activities > plant-specific E3 ubiquitin ligase (RSL/RFA) (1)

Protein homeostasis > ubiquitin-proteasome system > ubiquitin-fold protein conjugation > ubiquitin conjugation (ubiquitylation) > ubiquitin-ligase E3 activities > RBR-type E3 ligase activities > E3 ubiquitin ligase (RBR-Ariadne) (4):
spipo7g0052600 spipo9g0053100 spipo9g0053000 spipo9g0027200

Protein homeostasis > ubiquitin-proteasome system > ubiquitin-fold protein conjugation > ubiquitin conjugation (ubiquitylation) > ubiquitin-ligase E3 activities > RBR-type E3 ligase activities > E3 ubiquitin ligase (ARA54) (1):
- spipo5g0065700

Protein homeostasis > ubiquitin-proteasome system > ubiquitin-fold protein conjugation > ubiquitin conjugation (ubiquitylation) > ubiquitin-ligase E3 activities > RBR-type E3 ligase activities > E3 ubiquitin ligase (RBR-Helicase) (1):
- spipo2g0045800

Protein homeostasis > ubiquitin-proteasome system > ubiquitin-fold protein conjugation > ubiquitin conjugation (ubiquitylation) > ubiquitin-ligase E3 activities > RBR-type E3 ligase activities > plant-specific E3 ubiquitin ligase (RSL/RFA) (1):
- spipo29g0019300
